L-methionine biosynthesis via de novo pathway in Psychroflexus torquis ATCC 700755

Class: Amino-acid biosynthesis. Proteins placed by automatic annotation (unreviewed entries).

Sub-pathway: L-homoserine from L-aspartate
Step 1 of 3: aspartate kinase (EC 2.7.2.4). Genes: P700755_002469 (K4IFS5)
  L-aspartate + ATP = 4-phospho-L-aspartate + ADP [RHEA:23776]
Step 1 of 3: aspartate kinase (EC 2.7.2.4); homoserine dehydrogenase (EC 1.1.1.3). Genes: P700755_000070 (K4I9P5)
  L-aspartate + ATP = 4-phospho-L-aspartate + ADP [RHEA:23776]
  L-homoserine + NAD(+) = L-aspartate 4-semialdehyde + NADH + H(+) [RHEA:15757]
  L-homoserine + NADP(+) = L-aspartate 4-semialdehyde + NADPH + H(+) [RHEA:15761]
Step 2 of 3: aspartate-semialdehyde dehydrogenase (EC 1.2.1.11). Genes: asd (P700755_002020, K4IG69)
  L-aspartate 4-semialdehyde + phosphate + NADP(+) = 4-phospho-L-aspartate + NADPH + H(+) [RHEA:24284]
Step 3 of 3: homoserine dehydrogenase (EC 1.1.1.3). Genes: P700755_001338 (K4IGR9)
  L-homoserine + NADP(+) = L-aspartate 4-semialdehyde + NADPH + H(+) [RHEA:15761]
